Fatty acid beta-oxidation in Christiangramia flava JLT2011

Class: Lipid metabolism. Proteins placed by automatic annotation (unreviewed entries).

Member: 3-hydroxyacyl-CoA dehydrogenase (EC 1.1.1.35). Genes: GRFL_2929 (A0A1L7I8X1)
  a (3S)-3-hydroxyacyl-CoA + NAD(+) = a 3-oxoacyl-CoA + NADH + H(+) [RHEA:22432]
